Pathway: Dorso-ventral axis formation - Aphis gossypii (cotton aphid)
KEGG pathway ags04320
Organism: Aphis gossypii (cotton aphid) (Eukaryotes > Animals > Insects > other Insecta)
The steps and any description are KEGG's general ones. This genome's genes are matched to them by orthology.
Class: Organismal Systems > Development and regeneration

Interactions and regulation (reference wiring, genes placed by orthology):
* Key: -> activation, -| inhibition, => induced expression, =| repressed expression, --- binding, -+- dissociation, ..> indirect effect, -/- lost interaction, ... state change.
* aos -| Egfr
* Egfr -> drk
* 114123880 [SOS] --- drk
* Ras85D --- drk
* Ras85D -> 114130019 [BRAF]
* 114130019 [BRAF] phosphorylates Dsor1
* Dsor1 phosphorylates rl
* rl -| 114119219 [ETV6_7]

Genes:
* Egfr (114127776): epidermal growth factor receptor isoform X1 [K04361; EC 2.7.10.1]
* drk (114130740): growth factor receptor-bound protein 2 [K04364]
* 114123880: protein son of sevenless-like [K03099]
* Ras85D (114121282): GTPase HRas [K07827]
* 114130019: raf homolog serine/threonine-protein kinase Raf [K04365; EC 2.7.11.1]
* Dsor1 (114126955): dual specificity mitogen-activated protein kinase kinase dSOR1 [K04368; EC 2.7.12.2]
* rl (114126775): mitogen-activated protein kinase 1 [K04371; EC 2.7.11.24]
* 114119219: ets DNA-binding protein pokkuri-like isoform X1 [K03211]
* 114123620: broad-complex core protein isoforms 1/2/3/4/5-like isoform X1 [K02174]
* aos (114120457): protein giant-lens [K02104]
* N (114120500): neurogenic locus Notch protein isoform X1 [K02599]
* 114123955: beta-1,4-mannosyltransferase egh [K02359; EC 2.4.1.-]
* 114124984: beta-1,3-galactosyltransferase brn-like [K02175; EC 2.4.1.62, 2.4.1.-]
* 114120375: cytoplasmic polyadenylation element-binding protein 2 isoform X1 [K02602]
* orb (114122449): cytoplasmic polyadenylation element-binding protein 1 [K02602]
* 114123562: piwi-like protein Siwi isoform X2 [K02156]
* 114124484: piwi-like protein Ago3 [K02156]
* 114127733: piwi-like protein Siwi [K02156]
* 114129493: piwi-like protein Siwi [K02156]
* 114132684: piwi-like protein Siwi [K02156]
* 114120663: RNA-binding protein squid-like [K03102]
* 114122036: RNA-binding protein squid-like isoform X1 [K03102]
* 114124992: RNA-binding protein squid-like [K03102]
* 114125681: RNA-binding protein squid-like isoform X1 [K03102]
* 114131616: RNA-binding protein squid-like [K03102]
* 114132275: protein cappuccino-like isoform X1 [K02184]
* spir (114119149): protein spire isoform X1 [K02098]
